2686091.3 (emmamglass/ProbioticsAndWomensHealth): Peptidoglycan biosynthesis
Organism: Virgibacillus ihumii
8 reactions and 10 genes.
The model file names no subsystems; reactions are grouped by the subsystem or pathway that their identifiers have in BiGG, VMH, KEGG or MetaCyc, so a group may be only a fragment of its pathway.
The model names genes by KEGG entries, such as hmo:HM1_1592. These are probably homologs, not this organism's own genes.

- UDP-N-acetylmuramoyl-L-alanyl-D-glutamyl-L-lysine + ATP + Ala-Ala <-> UDP-N-acetylmuramoyl-L-alanyl-D-glutamyl-L-lysyl-D-alanyl-D-alanine + ADP + Phosphate + H+ in the cytosol. Udp-N-Acetylmuramoyl-L-Alanyl-D-Glutamyl-L-Lysine:Alanyl-D-Alanine Ligase (Adp-Forming) (EC 6.3.2.10), encoded by hmo:HM1_1592 or halk:CUU95_12670 or vne:CFK40_12940 or net:Neut_0908 or mmc:Mmcs_4665.
- Bactoprenyl diphosphate + H2O -> Phosphate + 2 H+ + Undecaprenylphosphate in the cytosol. Undecaprenyl-diphosphate phosphohydrolase (EC 3.6.1.27), encoded by vil:CFK37_00615 or pbut:DTO10_18315.
- Undecaprenylphosphate + UDPMurAc(oyl-L-Ala-D-gamma-Glu-L-Lys-D-Ala-D-Ala) <-> MurAc(oyl-L-Ala-D-gamma-Glu-L-Lys-D-Ala-D-Ala)-diphospho- undecaprenol + UMP in the cytosol. Udpmurac(Oyl-L-Ala-D-Gamma-Glu-L-Lys-D-Ala-D-Ala):Undecaprenyl-Phosphate Phospho-N-Acetylmuramoyl-Pentapeptide-Transferase (EC 2.7.8.13), encoded by vne:CFK40_12935.
- UDP-N-acetylmuramoyl-L-alanyl-D-glutamyl-6-carboxy-L-lysyl-D-alanyl- D-alanine + Undecaprenylphosphate <-> Undecaprenyl-diphospho-N-acetylmuramoyl-L-alanyl-D-glutamyl-meso-2-6-diaminopimeloyl-D-alanyl-D-alanine + UMP in the cytosol. Udp-N-Acetylmuramoyl-L-Alanyl-Gamma-D-Glutamyl-Meso-2,6-Diaminopimeloyl-D-Alanyl-D-Alanine:Undecaprenyl-Phosphate Phospho-N-Acetylmuramoyl-Pentapeptide-Transferase (EC 2.7.8.13), encoded by vne:CFK40_12935.
- Undecaprenyl-diphospho-N-acetylmuramoyl-L-alanyl-D-glutamyl-meso-2-6-diaminopimeloyl-D-alanyl-D-alanine + UDP-N-acetylglucosamine <-> Undecaprenyl-diphospho-N-acetylmuramoyl--N-acetylglucosamine-L-ala-D-glu-meso-2-6-diaminopimeloyl-D-ala-D-ala + UDP in the cytosol. Udp-N-Acetyl-D-Glucosamine:Undecaprenyl-Diphospho-N-Acetylmuramoyl-L-Alanyl-Gamma-D-Glutamyl-Meso-2,6-Diaminopimeloyl-D-Alanyl-D-Alanine 4-Beta-N-Acetylglucosaminlytransferase (EC 2.4.1.227), encoded by lxy:O159_16300 or lao:AOX59_09025.
- UDP-N-acetylglucosamine + MurAc(oyl-L-Ala-D-gamma-Glu-L-Lys-D-Ala-D-Ala)-diphospho- undecaprenol <-> Undecaprenyl-diphospho-N-acetylmuramoyl-(N-acetylglucosamine)-L-alanyl-gamma-D-glutamyl-L-lysyl-D-alanyl-D-alanine + UDP in the cytosol. Udp-N-Acetyl-D-Glucosamine:N-Acetyl-Alpha-D-Muramyl(Oyl-L-Ala-Gamma-D-Glu-L-Lys-D-Ala-D-Ala)-Diphosphoundecaprenol 4-Beta-N-Acetylglucosaminlytransferase (EC 2.4.1.227), encoded by lxy:O159_16300 or lao:AOX59_09025.
- ATP + L-Lysine + UDP-N-acetylmuramoyl-L-alanyl-D-glutamate -> UDP-N-acetylmuramoyl-L-alanyl-gamma-D-glutamyl-L-lysine + ADP + Phosphate + H+ in the cytosol. UDP-N-acetylmuramoyl-L-alanyl-D-glutamate:L-lysine ligase (EC 6.3.2.7), no gene assigned.
- ATP + Ala-Ala + UDP-N-acetylmuramoyl-L-alanyl-gamma-D-glutamyl-L-lysine -> UDPMurAc(oyl-L-Ala-D-gamma-Glu-L-Lys-D-Ala-D-Ala) + ADP + Phosphate + H+ in the cytosol. UDP-N-acetylmuramoyl-L-alanyl-D-glutamyl-L-lysine:alanyl-D-alanine (EC 6.3.2.10), no gene assigned.

Genes: vne:CFK40_12935, hmo:HM1_1592, halk:CUU95_12670, vne:CFK40_12940, net:Neut_0908, mmc:Mmcs_4665, vil:CFK37_00615, pbut:DTO10_18315, lxy:O159_16300, lao:AOX59_09025